Murein Recycling in Sphingomonas dokdonensis DSM 21029
Subsystem of EMBL GEMs Sphingomonas dokdonensis DSM 21029, a genome-scale metabolic model of Sphingomonas dokdonensis DSM 21029. It holds 28 reactions and 19 genes.
The model file names no subsystems; reactions are grouped by the subsystem or pathway that their identifiers have in BiGG, VMH, KEGG or MetaCyc, so a group may be only a fragment of its pathway.

reaction | equation | compartment | EC | gene rule | PMID
ALAGLUE: L-alanyl-gamma-glutamate epimerase | L-alanine-D-glutamate <=> L-alanine-L-glutamate | cytosol | 5.1.1.20 | WP_088367705.1 | -
LALGP: L-alanyl-gamma-L-glutamate peptidase | L-alanine-L-glutamate + H2O => L-Alanine + L-Glutamate | cytosol | 3.4.13.18 | - | -
MDDEP3pp: Murein D,D-endopeptidase (murein5px4p) (periplasm) | H2O + Two disacharide linked murein units, pentapeptide crosslinked tetrapeptide (A2pm->D-ala) (middle of chain) => Two linked disacharide pentapeptide and tetrapeptide murein units (uncrosslinked, middle of chain) | periplasm | - | WP_088367857.1 | -
MDDEP4pp: Murein D,D-endopeptidase (murein4px4px4p) (periplasm) | H2O + Three disacharide linked murein units (tetrapeptide crosslinked tetrapeptide (A2pm->D-ala) & tetrapeptide corsslinked tetrapeptide (A2pm->D-ala)) (middle of chain) => Three disacharide linked murein units (tetrapeptide crosslinked tetrapeptide (A2pm->D-ala), one uncrosslinked tetrapaptide) (middle of chain) | periplasm | - | WP_088367857.1 | -
MLTGY4pp: Murein lytic transglycosylase (murein4px4p4p) (periplasm) | Three disacharide linked murein units (tetrapeptide crosslinked tetrapeptide (A2pm->D-ala), one uncrosslinked tetrapaptide) (middle of chain) => N-Acetyl-D-glucosamine(anhydrous)N-Acetylmuramyl-tetrapeptide + Two disacharide linked murein units, tetrapeptide corsslinked tetrapeptide (A2pm->D-ala) (middle of chain) | periplasm | - | WP_088366198.1 or WP_088366796.1 or WP_088367036.1 or WP_088367806.1 | -
AGM4Pt2pp: GlcNAc-anhMurNAc tetrapeptide transport in via proton symport (periplasm) | N-Acetyl-D-glucosamine(anhydrous)N-Acetylmuramyl-tetrapeptide [periplasm] + H+ [periplasm] => N-Acetyl-D-glucosamine(anhydrous)N-Acetylmuramyl-tetrapeptide [cytosol] + H+ [cytosol] | several | - | WP_088365962.1 | -
AGM4PA: N-Acetyl-D-glucosamine(anhydrous)N-Acetylmuramyl-tetrapeptide amidase | N-Acetyl-D-glucosamine(anhydrous)N-Acetylmuramyl-tetrapeptide + H2O => L-alanine-D-glutamate-meso-2,6-diaminoheptanedioate-D-alanine + N-Acetyl-D-glucosamine(anhydrous)N-Acetylmuramic acid | cytosol | - | WP_088368358.1 | -
4PCP: Tetrapeptide L,D-carboxypeptidase | L-alanine-D-glutamate-meso-2,6-diaminoheptanedioate-D-alanine + H2O => L-alanine-D-glutamate-meso-2,6-diaminoheptanedioate + D-Alanine | cytosol | - | WP_088367463.1 | -
UM3PL: UDP-N-acetylmuramate:L-alanyl-gamma-D-glutamyl-meso-diaminopimelate ligase | L-alanine-D-glutamate-meso-2,6-diaminoheptanedioate + ATP + UDP-N-acetylmuramate => ADP + H+ + Phosphate + UDP-N-acetylmuramoyl-L-alanyl-D-gamma-glutamyl-meso-2,6-diaminopimelate | cytosol | - | - | -
AGMH: N-Acetyl-D-glucosamine(anhydrous)N-Acetylmuramyl beta -1,4-N-acetylglucosaminidase | N-Acetyl-D-glucosamine(anhydrous)N-Acetylmuramic acid + H2O => N-Acetyl-D-glucosamine + 1,6-anhydrous-N-Acetylmuramate | cytosol | - | WP_088365737.1 | -
ACGAMK: N-acetylglucosamine kinase | N-Acetyl-D-glucosamine + ATP => N-Acetyl-D-glucosamine 6-phosphate + ADP + H+ | cytosol | 2.7.1.59 | WP_088366639.1 | -
ANHMK: 1,6-anhydrous-N-Acetylmuramate kinase | 1,6-anhydrous-N-Acetylmuramate + ATP + H2O => N-acetylmuramate 6-phosphate + ADP + H+ | cytosol | - | WP_088367746.1 | -
AGM4PCP: N-Acetyl-D-glucosamine(anhydrous)N-Acetylmuramyl-tetrapeptide L,D-carboxypeptidase | N-Acetyl-D-glucosamine(anhydrous)N-Acetylmuramyl-tetrapeptide + H2O => D-Alanine + N-Acetyl-D-glucosamine(anhydrous)N-Acetylmuramyl-tripeptide | cytosol | - | WP_088367463.1 | -
AGM3PA: N-Acetyl-D-glucosamine(anhydrous)N-Acetylmuramyl-tripeptide amidase | N-Acetyl-D-glucosamine(anhydrous)N-Acetylmuramyl-tripeptide + H2O => L-alanine-D-glutamate-meso-2,6-diaminoheptanedioate + N-Acetyl-D-glucosamine(anhydrous)N-Acetylmuramic acid | cytosol | - | WP_088368358.1 | -
AGM3PH: N-Acetyl-D-glucosamine(anhydrous)N-Acetylmuramyl-tripeptide beta -1,4-N-acetylglucosaminidase | N-Acetyl-D-glucosamine(anhydrous)N-Acetylmuramyl-tripeptide + H2O => N-Acetyl-D-glucosamine + 1,6-anhydrous-N-Acetylmuramyl-tripeptide | cytosol | - | WP_088365737.1 | -
AM3PA: Anhydrous-N-Acetylmuramyl-tripeptide amidase | 1,6-anhydrous-N-Acetylmuramyl-tripeptide + H2O => L-alanine-D-glutamate-meso-2,6-diaminoheptanedioate + 1,6-anhydrous-N-Acetylmuramate | cytosol | - | WP_088368358.1 | -
AGM4PH: N-Acetyl-D-glucosamine(anhydrous)N-Acetylmuramyl-tetrapeptide beta -1,4-N-acetylglucosaminidase | N-Acetyl-D-glucosamine(anhydrous)N-Acetylmuramyl-tetrapeptide + H2O => N-Acetyl-D-glucosamine + 1,6-anhydrous-N-Acetylmuramyl-tetrapeptide | cytosol | - | WP_088365737.1 | -
AM4PA: Anhydrous-N-Acetylmuramyl-tetrapeptide amidase | 1,6-anhydrous-N-Acetylmuramyl-tetrapeptide + H2O => L-alanine-D-glutamate-meso-2,6-diaminoheptanedioate-D-alanine + 1,6-anhydrous-N-Acetylmuramate | cytosol | - | WP_088368358.1 | -
AM4PCP: Anhydrous-N-Acetylmuramyl-tetrapeptide L,D-carboxypeptidase | 1,6-anhydrous-N-Acetylmuramyl-tetrapeptide + H2O => D-Alanine + 1,6-anhydrous-N-Acetylmuramyl-tripeptide | cytosol | - | WP_088367463.1 | -
MDDEP1pp: Murein D,D-endopeptidase (murein4px4p) (periplasm) | H2O + Two disacharide linked murein units, tetrapeptide corsslinked tetrapeptide (A2pm->D-ala) (middle of chain) => Two linked disacharide tetrapeptide murein units (uncrosslinked, middle of chain) | periplasm | - | WP_088367857.1 | -
MLTGY1pp: Murein lytic transglycosylase (murein4p4p) (periplasm) | Two linked disacharide tetrapeptide murein units (uncrosslinked, middle of chain) => 2 N-Acetyl-D-glucosamine(anhydrous)N-Acetylmuramyl-tetrapeptide | periplasm | - | WP_088366198.1 or WP_088366796.1 or WP_088367036.1 or WP_088367806.1 | -
MLDEP2pp: Murein L,D-endopeptidase (murein5px3p) (periplasm) | H2O + Two disacharide linked murein units, pentapeptide corsslinked tripeptide (A2pm->A2pm) (middle of chain) => Two linked disacharide pentapeptide and tripeptide murein units (uncrosslinked, middle of chain) | periplasm | - | WP_088365550.1 or WP_088366057.1 or WP_088366316.1 or WP_088366485.1 or WP_088367199.1 or WP_088368034.1 | -
MLTGY2pp: Murein lytic transglycosylase (murein4p3p) (periplasm) | Two linked disacharide tetrapeptide and tripeptide murein units (uncrosslinked, middle of chain) => N-Acetyl-D-glucosamine(anhydrous)N-Acetylmuramyl-tripeptide + N-Acetyl-D-glucosamine(anhydrous)N-Acetylmuramyl-tetrapeptide | periplasm | - | WP_088366198.1 or WP_088366796.1 or WP_088367036.1 or WP_088367806.1 | -
AGM3PApp: N-Acetyl-D-glucosamine(anhydrous)N-Acetylmuramyl-tripeptide amidase (periplasm) | N-Acetyl-D-glucosamine(anhydrous)N-Acetylmuramyl-tripeptide + H2O => L-alanine-D-glutamate-meso-2,6-diaminoheptanedioate + N-Acetyl-D-glucosamine(anhydrous)N-Acetylmuramic acid | periplasm | - | WP_088366456.1 | -
3PEPTabcpp: Tripeptide (LalaDgluMdap) transport via ABC system (periplasm) | ATP [cytosol] + H2O [cytosol] + L-alanine-D-glutamate-meso-2,6-diaminoheptanedioate [periplasm] => L-alanine-D-glutamate-meso-2,6-diaminoheptanedioate [cytosol] + ADP [cytosol] + H+ [cytosol] + Phosphate [cytosol] | several | - | - | -
AGMt2pp: GlcNAc-anhMurNAc transport in via proton symport (periplasm) | N-Acetyl-D-glucosamine(anhydrous)N-Acetylmuramic acid [periplasm] + H+ [periplasm] => N-Acetyl-D-glucosamine(anhydrous)N-Acetylmuramic acid [cytosol] + H+ [cytosol] | several | - | WP_088365962.1 | -
AGM3Pt2pp: GlcNAc-anhMurNAc tripeptide transport in via proton symport (periplasm) | N-Acetyl-D-glucosamine(anhydrous)N-Acetylmuramyl-tripeptide [periplasm] + H+ [periplasm] => N-Acetyl-D-glucosamine(anhydrous)N-Acetylmuramyl-tripeptide [cytosol] + H+ [cytosol] | several | - | WP_088365962.1 | -
MLTGY3pp: Murein lytic transglycosylase (murein3p3p) (periplasm) | Two linked disacharide tripeptide murein units (uncrosslinked, middle of chain) => 2 N-Acetyl-D-glucosamine(anhydrous)N-Acetylmuramyl-tripeptide | periplasm | - | WP_088366198.1 or WP_088366796.1 or WP_088367036.1 or WP_088367806.1 | -